Organism: Actinokineospora cianjurensis. Proteins placed by automatic annotation (unreviewed entries).

Sub-pathway: iminoaspartate from L-aspartate (oxidase route)
Step 1 of 1: L-aspartate oxidase (EC 1.4.3.16). Genes: CLV68_2786 (A0A421BD46)
  L-aspartate + O2 = iminosuccinate + H2O2 [RHEA:25876]

Sub-pathway: nicotinate D-ribonucleotide from nicotinate
Step 1 of 1: nicotinate phosphoribosyltransferase (EC 6.3.4.21). Genes: CLV68_6059 (A0A421AWP2)
  5-phospho-alpha-D-ribose 1-diphosphate + nicotinate + ATP + H2O = nicotinate beta-D-ribonucleotide + ADP + phosphate + diphosphate [RHEA:36163]

Sub-pathway: quinolinate from L-kynurenine
Step 2 of 3: kynureninase (EC 3.7.1.3). Genes: CLV68_4273 (A0A421B187)
  L-kynurenine + H2O = anthranilate + L-alanine + H(+) [RHEA:16813]
  3-hydroxy-L-kynurenine + H2O = 3-hydroxyanthranilate + L-alanine + H(+) [RHEA:25143]

Sub-pathway: quinolinate from iminoaspartate
Step 1 of 1: quinolinate synthase (EC 2.5.1.72). Genes: nadA (CLV68_2785, A0A421BCX7)
  iminosuccinate + dihydroxyacetone phosphate = quinolinate + phosphate + 2 H2O + H(+) [RHEA:25888]

Sub-pathway: nicotinate D-ribonucleotide from quinolinate
Step 1 of 1: nicotinate-nucleotide diphosphorylase (carboxylating) (EC 2.4.2.19). Genes: CLV68_2787 (A0A421BD22)
  nicotinate beta-D-ribonucleotide + CO2 + diphosphate = quinolinate + 5-phospho-alpha-D-ribose 1-diphosphate + 2 H(+) [RHEA:12733]

Sub-pathway: deamido-NAD(+) from nicotinate D-ribonucleotide
Step 1 of 1: nicotinate-nucleotide adenylyltransferase (EC 2.7.7.18). Genes: nadD (CLV68_4681, A0A421AZH1)
  nicotinate beta-D-ribonucleotide + ATP + H(+) = deamido-NAD(+) + diphosphate [RHEA:22860]

Sub-pathway: NAD(+) from deamido-NAD(+) (L-Gln route)
Step 1 of 1: NAD(+) synthase (glutamine-hydrolyzing) (EC 6.3.5.1). Genes: nadE (CLV68_5777, A0A421AY10)
  deamido-NAD(+) + L-glutamine + ATP + H2O = L-glutamate + AMP + diphosphate + NAD(+) + H(+) [RHEA:24384]

Pathway: NAD(+) biosynthesis (cofactor biosynthesis) in Actinokineospora cianjurensis.
